Riboflavin metabolism in Vibrio natriegens NBRC 15636 = ATCC 14048 = DSM 759
Subsystem of Vibrio-natriegens-ATCC_14048-M9 (27410/27410-group-assigment-12), a genome-scale metabolic model of Vibrio natriegens NBRC 15636 = ATCC 14048 = DSM 759. It holds 3 reactions and 4 genes.
The model file names no subsystems; reactions are grouped by the subsystem or pathway that their identifiers have in BiGG, VMH, KEGG or MetaCyc, so a group may be only a fragment of its pathway.

1. ACP1 FMN, EC 3.1.3.2
   FMN + H2O -> Phosphate + Riboflavin  (cytosol)
   Genes: WP_024372975.1

2. GTP cyclohydrolase II
   GTP + 3 H2O -> Formate + 2 H+ + Diphosphate + 2 5 Diamino 6 hydroxy 4 5 phosphoribosylamino pyrimidine  (cytosol)
   Genes: WP_014231011.1 or WP_020335545.1

3. Diaminohydroxyphosphoribosylaminopyrimidine deaminase
   H+ + H2O + 2 5 Diamino 6 hydroxy 4 5 phosphoribosylamino pyrimidine -> 5-Amino-6-(5'-phosphoribosylamino)uracil + Ammonium  (cytosol)
   Genes: WP_014234077.1

Genes: WP_024372975.1, WP_014234077.1, WP_014231011.1, WP_020335545.1